Starch and sucrose metabolism - Streptomyces changanensis
KEGG pathway schg00500
Organism: Streptomyces changanensis (Prokaryotes > Bacteria > Actinomycetota > Streptomyces)
Genes are placed on KEGG's reference pathway by orthology. The organism may not use every step.
Class: Metabolism > Carbohydrate metabolism

[Trehalose biosynthesis, D-glucose-1P => trehalose (module M00565, partly present)]
Step 1: D-Glucose 1-phosphate => ADP-glucose. Reaction R00948. No gene is listed for this step.
Step 2: ADP-glucose => Amylose. Reaction R02421. No gene is listed for this step.
Step 3: Amylose <=> Starch (R02110, EC 2.4.1.18). Catalysed by 1,4-alpha-glucan branching enzyme: glgB (NRO40_20955).
Step 4: Starch => Maltodextrin. Starch + n H2O <=> (n+1) Maltodextrin (R11261, EC 3.2.1.68). Catalysed by isoamylase: glgX (NRO40_21045), glgX (NRO40_23795).
Step 5: Maltodextrin <=> 1-alpha-D-[(1->4)-alpha-D-Glucosyl](n-1)-alpha-D-glucopyranoside (R01824, EC 5.4.99.15). Catalysed by (1->4)-alpha-D-glucan 1-alpha-D-glucosylmutase: treY (NRO40_23790).
Step 6: 1-alpha-D-[(1->4)-alpha-D-Glucosyl](n-1)-alpha-D-glucopyranoside => alpha,alpha-Trehalose. 1-alpha-D-[(1->4)-alpha-D-Glucosyl](n-1)-alpha-D-glucopyranoside + H2O <=> alpha,alpha-Trehalose + Maltodextrin (R11256, EC 3.2.1.141). Catalysed by maltooligosyltrehalose trehalohydrolase: treZ (NRO40_23780).

[Further reactions]
* D-Glucose 1-phosphate => UDP-glucose. UTP + D-Glucose 1-phosphate <=> Diphosphate + UDP-glucose (R00289, EC 2.7.7.9). Catalysed by UTP--glucose-1-phosphate uridylyltransferase: galU (NRO40_12405).
* Starch => D-Glucose 1-phosphate. Starch + Orthophosphate <=> Amylose + D-Glucose 1-phosphate (R02111, EC 2.4.1.1). Catalysed by glycogen phosphorylase: glgP (NRO40_20995); 4-alpha-glucanotransferase: malQ (NRO40_09615); pullulanase: NRO40_25585.
* D-Glucose => D-Glucose 6-phosphate. ATP + D-Glucose <=> ADP + D-Glucose 6-phosphate (R00299, EC 2.7.1.2). Catalysed by glucokinase: NRO40_02865, NRO40_07255, NRO40_13450, NRO40_24515.
* D-Glucose 6-phosphate <=> D-Fructose 6-phosphate (R00771, EC 5.3.1.9). Catalysed by glucose-6-phosphate isomerase: pgi (NRO40_06435).
* UDP-glucose + D-Glucose 6-phosphate => alpha,alpha'-Trehalose 6-phosphate. UDP-glucose + alpha-D-Glucose 6-phosphate <=> UDP + alpha,alpha'-Trehalose 6-phosphate (R02737, EC 2.4.1.15). Catalysed by trehalose 6-phosphate synthase: NRO40_13425.
* alpha,alpha'-Trehalose 6-phosphate => alpha,alpha-Trehalose. alpha,alpha'-Trehalose 6-phosphate + H2O <=> alpha,alpha-Trehalose + Orthophosphate (R02778, EC 3.1.3.12). Catalysed by trehalose 6-phosphate phosphatase: otsB (NRO40_13430).
* alpha,alpha-Trehalose => alpha,alpha'-Trehalose 6-phosphate. alpha,alpha-Trehalose + Protein N(pi)-phospho-L-histidine <=> alpha,alpha'-Trehalose 6-phosphate + Protein histidine (R02780, EC 2.7.1.201). Catalysed by sugar PTS system EIIA component: NRO40_03790.
* alpha-Maltose 1-phosphate => Amylose. alpha-Maltose 1-phosphate + Amylose(n) <=> Orthophosphate + Amylose(n+2) (R09994, EC 2.4.99.16). Catalysed by starch synthase (maltosyl-transferring): NRO40_20970.
* Cellulose => Cellobiose. Cellulose + H2O <=> Cellulose + Cellobiose (R02886, EC 3.2.1.91). Catalysed by cellulose 1,4-beta-cellobiosidase: NRO40_10385.
* Cellobiose => D-Glucose. Cellobiose + H2O <=> 2 D-Glucose (R00306, EC 3.2.1.21). Catalysed by beta-glucosidase: NRO40_01505, NRO40_02290, NRO40_08705, NRO40_25720; beta-glucosidase: NRO40_10455, NRO40_23060, NRO40_25290, NRO40_25695, NRO40_27345.
* 6-Phospho-beta-D-glucosyl-(1,4)-D-glucose => D-Glucose 6-phosphate + D-Glucose. 6-Phospho-beta-D-glucosyl-(1,4)-D-glucose + H2O <=> D-Glucose + D-Glucose 6-phosphate (R00839, EC 3.2.1.86). Catalysed by 6-phospho-beta-glucosidase: NRO40_09655, NRO40_25155.
* Cellulose => Cellodextrin. Cellulose + H2O <=> Cellulose + Cellodextrin (R11307, EC 3.2.1.4). Catalysed by endoglucanase: NRO40_00060, NRO40_02095, NRO40_03110, NRO40_10380, NRO40_10625, NRO40_20850, NRO40_27050, NRO40_27670, NRO40_29050.
* Cellodextrin => Cellobiose + D-Glucose. Cellodextrin + (n-2) H2O <=> (n-2) D-Glucose + Cellobiose (R02887, EC 3.2.1.21). Catalysed by beta-glucosidase: NRO40_01505, NRO40_02290, NRO40_08705, NRO40_25720; beta-glucosidase: NRO40_10455, NRO40_23060, NRO40_25290, NRO40_25695, NRO40_27345.
* Cellodextrin <=> Cellobiose (R11308, EC 3.2.1.4, 3.2.1.91). Catalysed by endoglucanase: NRO40_00060, NRO40_02095, NRO40_03110, NRO40_10380, NRO40_10625, NRO40_20850, NRO40_27050, NRO40_27670, NRO40_29050; cellulose 1,4-beta-cellobiosidase: NRO40_10385.
* Starch <=> Dextrin + Maltose (R02112, EC 3.2.1.1). Catalysed by alpha-amylase: NRO40_07690.
* Maltose => D-Glucose. Maltose + H2O <=> 2 D-Glucose (R00028, EC 3.2.1.20). Catalysed by alpha-glucosidase: NRO40_03210, NRO40_03810, NRO40_07700, NRO40_07720, NRO40_25600, NRO40_25745.
* Maltose => Maltose 6'-phosphate. Protein N(pi)-phospho-L-histidine + Maltose <=> Protein histidine + Maltose 6'-phosphate (R04111, EC 2.7.1.208). Catalysed by sugar PTS system EIIA component: NRO40_03790.
* Maltose => D-Glucose + Amylose. Amylose + n D-Glucose <=> n Maltose (R05196, EC 2.4.1.25). Catalysed by 4-alpha-glucanotransferase: malQ.
* Maltodextrin => Maltose. Maltodextrin + H2O <=> Maltose (R11262, EC 3.2.1.1). Catalysed by alpha-amylase: NRO40_07690.
* Sucrose => D-Glucose + D-Fructose. Sucrose + H2O <=> D-Fructose + D-Glucose (R00801, EC 3.2.1.20). Catalysed by alpha-glucosidase: NRO40_03210, NRO40_03810, NRO40_07700, NRO40_07720, NRO40_25600, NRO40_25745.
* D-Fructose => D-Fructose 6-phosphate. ATP + D-Fructose <=> ADP + D-Fructose 6-phosphate (R00760, EC 2.7.1.4). Catalysed by fructokinase: NRO40_23970.
* Sucrose => Sucrose 6-phosphate. Sucrose + Protein N(pi)-phospho-L-histidine <=> Sucrose 6-phosphate + Protein histidine (R00811, EC 2.7.1.211). Catalysed by sucrose PTS system EIIBCA or EIIBC component: NRO40_13180.
* beta-D-Glucoside => D-Glucose. beta-D-Glucoside + H2O <=> D-Glucose + ROH (R03527, EC 3.2.1.21). Catalysed by beta-glucosidase: NRO40_01505, NRO40_02290, NRO40_08705, NRO40_25720; beta-glucosidase: NRO40_10455, NRO40_23060, NRO40_25290, NRO40_25695, NRO40_27345.
